Pathway: Ascorbate and aldarate metabolism - Echinicola marina
KEGG pathway emai00053
Organism: Echinicola marina (Prokaryotes > Bacteria > Bacteroidota > Echinicola)
The steps and any description are KEGG's general ones. This genome's genes are matched to them by orthology.
Class: Metabolism > Carbohydrate metabolism

[UDP-GlcA/GalA biosynthesis, UDP-Glc => UDP-GlcA => UDP-GalA (module M00999, complete in this genome)]
Step 1: UDP-glucose => UDP-glucuronate. UDP-glucose + H2O + 2 NAD+ <=> UDP-glucuronate + 2 NADH + 2 H+ (R00286, EC 1.1.1.22). Catalysed by UDPglucose 6-dehydrogenase: KZP23_02830, KZP23_21845.
Step 2: UDP-glucuronate <=> UDP-D-galacturonate (R01385, EC 5.1.3.6). Catalysed by UDP-glucuronate 4-epimerase: KZP23_11690.

[Further reactions]
  D-Glucuronate <=> L-Gulonate. L-Gulonate + NADP+ <=> D-Glucuronate + NADPH + H+ (R01481, EC 1.1.1.2). Catalysed by alcohol dehydrogenase (NADP+): KZP23_18320.
  L-Gulonate <=> L-Gulono-1,4-lactone. L-Gulono-1,4-lactone + H2O <=> L-Gulonate (R02933, EC 3.1.1.17). Catalysed by gluconolactonase: KZP23_13430.
  L-Ribulose 5-phosphate <=> D-Xylulose 5-phosphate (R05850, EC 5.1.3.4). Catalysed by L-ribulose-5-phosphate 4-epimerase: KZP23_02435.
  myo-Inositol => D-Glucuronate. myo-Inositol + Oxygen <=> D-Glucuronate + H2O (R01184, EC 1.13.99.1). Catalysed by inositol oxygenase: KZP23_16830.
  L-Galactose => L-Galactono-1,4-lactone. L-Galactose + NAD+ <=> L-Galactono-1,4-lactone + NADH + H+ (R07675, EC 1.1.1.122). Catalysed by D-threo-aldose 1-dehydrogenase: KZP23_02465.
  D-Glucuronolactone <=> D-Glucarate. D-Glucuronolactone + NAD+ + 2 H2O <=> D-Glucarate + NADH + H+ (R02957, EC 1.2.1.3). Catalysed by aldehyde dehydrogenase (NAD+): KZP23_04500.
  2,5-Dioxopentanoate <=> 2-Oxoglutarate. 2,5-Dioxopentanoate + NADP+ + H2O <=> 2-Oxoglutarate + NADPH + H+ (R00264, EC 1.2.1.26, 1.2.1.3). Catalysed by aldehyde dehydrogenase (NAD+): KZP23_04500; 2,5-dioxopentanoate dehydrogenase: KZP23_14045.
  3-Dehydro-L-gulonate <=> (4R,5S)-4,5,6-Trihydroxy-2,3-dioxohexanoate. 3-Dehydro-L-gulonate + NAD+ <=> (4R,5S)-4,5,6-Trihydroxy-2,3-dioxohexanoate + NADH + H+ (R02637, EC 1.1.1.130). Catalysed by 3-dehydro-L-gulonate 2-dehydrogenase: yiaK (KZP23_19675).
  3-Dehydro-L-gulonate <=> (4R,5S)-4,5,6-Trihydroxy-2,3-dioxohexanoate. 3-Dehydro-L-gulonate + NADP+ <=> (4R,5S)-4,5,6-Trihydroxy-2,3-dioxohexanoate + NADPH + H+ (R02639, EC 1.1.1.130). Catalysed by 3-dehydro-L-gulonate 2-dehydrogenase: yiaK.

[Modules complete in this genome]
  UDP-GlcA/GalA biosynthesis, UDP-Glc => UDP-GlcA => UDP-GalA (M00999)
